Pathway: Two-component system - Mycobacterium lacus
KEGG pathway mlj02020
Organism: Mycobacterium lacus (Prokaryotes > Bacteria > Actinomycetota > Mycobacterium)
Projected from a reference pathway through KEGG orthologs, so not all of it need apply to this organism.
Class: Environmental Information Processing > Signal transduction

Two-component signal transduction systems enable bacteria to sense, respond, and adapt to changes in their environment or in their intracellular state. Each two-component system consists of a sensor protein-histidine kinase (HK) and a response regulator (RR). In the prototypical two-component pathway, the sensor HK phosphorylates its own conserved His residue in response to a signal(s) in the environment. Subsequently, the phosphoryl group of HK is transferred onto a specific Asp residue on the RR. The activated RR can then effect changes in cellular physiology, often by regulating gene expression. Two-component pathways thus often enable cells to sense and respond to stimuli by inducing changes in transcription.

Interactions and regulation (reference wiring, genes placed by orthology):
* narL/MLAC_19490 [narL] represses expression of frdA, frdB, frdC and frdD.
* narL/MLAC_19490 [narL] induces expression of narG/MLAC_07880 [narG], narH_1/narH_2, narJ/MLAC_07900 [narJ] and narI/MLAC_07910 [narI].
* Orthophosphate is linked to senX3 (relation type not given).
* senX3 activates regX3 by phosphorylation.
* regX3 induces expression of pstS3_1 group (pstS3_1, pstS3_2, pstS2_1, pstS2_2) and senX3.
* Potassium cation activates kdpD.
* kdpD activates kdpE by phosphorylation.
* kdpE induces expression of kdpA, kdpB and kdpC.
* mprB activates mprA by phosphorylation.
* mprA induces expression of pepD.
* CO is linked to devS/MLAC_23450 [devS] (relation type not given).
* devS/MLAC_23450 [devS] activates devR_1/devR_2 by phosphorylation.
* Nitric oxide is linked to devS/MLAC_23450 [devS] (relation type not given).
* Oxygen is linked to prrB (relation type not given).
* prrB activates prrA_1 by phosphorylation.
* trcS activates trcR by phosphorylation.
* mtrB activates mtrA by phosphorylation.
* mtrA induces expression of dnaA.
* glnD activates glnB.

Genes:
* senX3 (MLAC_36650): sensor-like histidine kinase senX3 [K07768; EC 2.7.13.3]
* regX3 (MLAC_36640): sensory transduction protein regX3 [K07776]
* pstS3_1 (MLAC_01820): phosphate-binding protein PstS 3 [K02040]
* pstS3_2 (MLAC_04330): phosphate-binding protein PstS 3 [K02040]
* pstS2_1 (MLAC_04370): phosphate-binding protein PstS [K02040]
* pstS2_2 (MLAC_32620): phosphate-binding protein PstS 3 [K02040]
* htrA (MLAC_08520): serine protease HtrA [K04771; EC 3.4.21.107]
* kdpD (MLAC_31210): sensor protein KdpD [K07646; EC 2.7.13.3]
* kdpE (MLAC_31220): DNA-binding response regulator [K07667]
* kdpA (MLAC_31180): potassium-transporting ATPase potassium-binding subunit [K01546]
* kdpB (MLAC_31190): potassium-transporting ATPase ATP-binding subunit [K01547; EC 7.2.2.6]
* kdpC (MLAC_31200): potassium-transporting ATPase KdpC subunit [K01548]
* MLAC_13210: heme A synthase [K02259; EC 1.17.99.9]
* mprB (MLAC_31780): signal transduction histidine-protein kinase/phosphatase MprB [K07653; EC 2.7.13.3]
* mprA (MLAC_31790): response regulator MprA [K07669]
* pepD (MLAC_31770): serine protease PepD [K08372; EC 3.4.21.-]
* mtrB (MLAC_04670): sensor histidine kinase MtrB [K07654; EC 2.7.13.3]
* mtrA (MLAC_04660): DNA-binding response regulator MtrA [K07670]
* dnaA (MLAC_42740): chromosomal replication initiator protein DnaA [K02313]
* prrB (MLAC_03920): sensor-type histidine kinase PrrB [K07655; EC 2.7.13.3]
* prrA_1 (MLAC_03930): transcriptional regulatory protein PrrA [K07671]
* trcS (MLAC_31170): two-component sensor histidine kinase [K07656; EC 2.7.13.3]
* trcR (MLAC_31160): DNA-binding response regulator [K07672]
* lpqR (MLAC_01900): D-alanyl-D-alanine dipeptidase [K08641; EC 3.4.13.22]
* citE (MLAC_10870): citrate lyase subunit beta-like protein [K01644; EC 4.1.3.34]
* MLAC_30260: CoA ester lyase [K01644; EC 4.1.3.34]
* MLAC_08700: malate dehydrogenase [K00027; EC 1.1.1.38]
* mez (MLAC_23970): NAD-dependent malic enzyme [K00027; EC 1.1.1.38]
* narL (MLAC_02260): putative transcriptional regulatory protein NarL [K07684]
* MLAC_19490: DNA-binding response regulator [K07684]
* narG (MLAC_07680): nitrate reductase alpha subunit [K00370; EC 1.7.5.1, 1.7.99.-]
* MLAC_07880: nitrate reductase subunit alpha [K00370; EC 1.7.5.1, 1.7.99.-]
* narH_1 (MLAC_07690): nitrate reductase subunit beta [K00371; EC 1.7.5.1, 1.7.99.-]
* narH_2 (MLAC_07890): nitrate reductase subunit beta [K00371; EC 1.7.5.1, 1.7.99.-]
* narI (MLAC_07710): nitrate reductase subunit gamma [K00374; EC 1.7.5.1, 1.7.99.-]
* MLAC_07910: nitrate reductase subunit gamma [K00374; EC 1.7.5.1, 1.7.99.-]
* narJ (MLAC_07700): nitrate reductase molybdenum cofactor assembly chaperone [K00373]
* MLAC_07900: nitrate reductase molybdenum cofactor assembly chaperone [K00373]
* frdA (MLAC_14340): fumarate reductase flavoprotein subunit [K00244; EC 1.3.5.1]
* frdB (MLAC_14350): fumarate reductase iron-sulfur subunit [K00245; EC 1.3.5.1]
* frdC (MLAC_14360): fumarate reductase subunit C [K00246]
* frdD (MLAC_14370): fumarate reductase subunit D [K00247]
* devS (MLAC_30720): histidine kinase [K07682; EC 2.7.13.3]
* MLAC_23450: diguanylate cyclase [K07682; EC 2.7.13.3]
* devR_1 (MLAC_23460): DNA-binding response regulator [K07695]
* devR_2 (MLAC_30730): transcriptional regulatory protein DevR (DosR) [K07695]
* MLAC_46420: putative conjugal transfer protein [K02283; EC 7.4.2.8]
* MLAC_46430: hypothetical protein [K12510]
* glnD (MLAC_28550): bifunctional uridylyltransferase/uridylyl-removing enzyme [K00990; EC 2.7.7.59]
* glnB (MLAC_28560): nitrogen regulatory protein P-II [K04751]
* glnA3 (MLAC_18330): glutamine synthetase GlnA [K01915; EC 6.3.1.2]
* glnA1 (MLAC_22300): glutamine synthetase 1 [K01915; EC 6.3.1.2]
* glnA2 (MLAC_22340): putative glutamine synthetase 2 [K01915; EC 6.3.1.2]
* glnA4 (MLAC_27950): glutamine synthetase [K01915; EC 6.3.1.2]
* atoE (MLAC_19020): short-chain fatty acids transporter [K02106]
* ltp3_1 (MLAC_00200): acetyl-CoA acetyltransferase [K00626; EC 2.3.1.9]
* fadA (MLAC_03420): acetyl-CoA acetyltransferase [K00626; EC 2.3.1.9]
* MLAC_04090: acetyl-CoA acetyltransferase [K00626; EC 2.3.1.9]
* fadA3 (MLAC_06350): acetyl-CoA acetyltransferase [K00626; EC 2.3.1.9]
* fadA4 (MLAC_09900): putative acetyl-CoA acetyltransferase [K00626; EC 2.3.1.9]
* MLAC_10170: hypothetical protein [K00626; EC 2.3.1.9]
* MLAC_18100: acetyl-CoA acetyltransferase [K00626; EC 2.3.1.9]
* fadA2 (MLAC_39440): acetyl-CoA acetyltransferase [K00626; EC 2.3.1.9]
* fadA6 (MLAC_47520): acetyl-CoA acetyltransferase [K00626; EC 2.3.1.9]
* fadA5 (MLAC_47620): steroid 3-ketoacyl-CoA thiolase [K00626; EC 2.3.1.9]
* ltp3_2 (MLAC_47920): acetyl-CoA acetyltransferase [K00626; EC 2.3.1.9]
* MLAC_18860: acyl-protein synthetase [K06046; EC 6.2.1.19]
* MLAC_46210: Crp/Fnr family transcriptional regulator [K10914]
* cydA (MLAC_14920): cytochrome ubiquinol oxidase subunit I [K00425; EC 7.1.1.7]
* cydB (MLAC_14910): cytochrome c oxidase assembly protein [K00426; EC 7.1.1.7]
* ptpA (MLAC_22470): putative low molecular weight protein-tyrosine-phosphatase [K25307; EC 3.1.3.48]
* celA1 (MLAC_30480): glucanase [K01179; EC 3.2.1.4]

Compounds on the reference map, across all species:
Oxygen; Orthophosphate; L-Glutamate; D-Glucose; Manganese; Oxaloacetate; Zinc cation; Succinate; L-Aspartate; L-Glutamine; Copper; Nitrite; D-Glucose 6-phosphate; Fumarate; (S)-Malate; Citrate; Acetoacetate; CO; Potassium cation; Nitrate; Hydrogen; Nickel; Magnesium cation; Ubiquinone; Nitric oxide; L-Noradrenaline; Nitrogen; L-Adrenaline; Menaquinone; L-Fucose; Trimethylamine N-oxide; Bacitracin; Tetrathionate; (3R)-3-Hydroxydodecanoyl-[acyl-carrier protein]; 2-Demethylmenaquinone; Fe-enterobactin; Vancomycin; Lead; Polymyxin B; N-(3-(S)-Hydroxybutyryl)homoserine lactone; 3-Hydroxy-palmitic acid methyl ester; Ramoplanin A2; Colistin sulfate; Fe3+; AI-2; 3',5'-Cyclic diGMP; CAI-1; 12-Methyltetradecanoic acid; cis-11-Methyl-2-dodecenoic acid; AIP-1; CSP; AIP-2; AIP-3; AIP-4; AgrD1 peptide

Related pathways:
* Oxidative phosphorylation; Peptidoglycan biosynthesis; Nitrogen metabolism; Bacterial secretion system
